Organism: Halobacillus trueperi. Proteins placed by automatic annotation (unreviewed entries).

Sub-pathway: (S)-malate from isocitrate
Step 2 of 2: malate synthase (EC 2.3.3.9). Genes: DYE48_05095 (A0A3E0JAZ8)
  glyoxylate + acetyl-CoA + H2O = (S)-malate + CoA + H(+) [RHEA:18181]

Pathway: glyoxylate cycle (carbohydrate metabolism) in Halobacillus trueperi.
